A KEGG organism pathway
Organism: Rhodopseudomonas palustris BisB18 (Prokaryotes > Bacteria > Alphaproteobacteria > Rhodopseudomonas)
Projected from a reference pathway through KEGG orthologs, so not all of it need apply to this organism.

Reaction sequence 1
1. Pyruvate + Thiamin diphosphate => 2-(alpha-Hydroxyethyl)thiamine diphosphate. Pyruvate + Thiamin diphosphate <=> 2-(alpha-Hydroxyethyl)thiamine diphosphate + CO2 (R00014, EC 1.2.4.1). Catalysed by pyruvate dehydrogenase E1 component subunit alpha: RPC_2489; pyruvate dehydrogenase E1 component subunit beta: RPC_2490.
2. 2-(alpha-Hydroxyethyl)thiamine diphosphate + Enzyme N6-(lipoyl)lysine <=> [Dihydrolipoyllysine-residue acetyltransferase] S-acetyldihydrolipoyllysine + Thiamin diphosphate (R03270, EC 1.2.4.1). Catalysed by pyruvate dehydrogenase E1 component subunit alpha: RPC_2489; pyruvate dehydrogenase E1 component subunit beta: RPC_2490.
3. [Dihydrolipoyllysine-residue acetyltransferase] S-acetyldihydrolipoyllysine <=> Acetyl-CoA + Enzyme N6-(dihydrolipoyl)lysine. Acetyl-CoA + Enzyme N6-(dihydrolipoyl)lysine <=> CoA + [Dihydrolipoyllysine-residue acetyltransferase] S-acetyldihydrolipoyllysine (R02569, EC 2.3.1.12). Catalysed by pyruvate dehydrogenase E2 component (dihydrolipoyllysine-residue acetyltransferase): RPC_2492.
- Alternative to steps 1-3: Pyruvate => Acetyl-CoA. Pyruvate + CoA + NAD+ <=> Acetyl-CoA + CO2 + NADH + H+ (R00209, EC 1.2.1.104). Catalysed by pyruvate dehydrogenase E1 component subunit alpha: RPC_2489; pyruvate dehydrogenase E1 component subunit beta: RPC_2490; dihydrolipoyl dehydrogenase: RPC_0183, RPC_2493; pyruvate dehydrogenase E2 component (dihydrolipoyllysine-residue acetyltransferase): RPC_2492. Alternatively: 2 Reduced ferredoxin + Acetyl-CoA + CO2 + 2 H+ <=> 2 Oxidized ferredoxin + Pyruvate + CoA (R01196, EC 1.2.7.1, 1.2.7.11). Catalysed by 2-oxoglutarate/2-oxoacid ferredoxin oxidoreductase subunit alpha: RPC_0695; 2-oxoglutarate/2-oxoacid ferredoxin oxidoreductase subunit beta: RPC_0696; pyruvate-ferredoxin/flavodoxin oxidoreductase: RPC_0704. Alternatively: Pyruvate + CoA + Oxidized flavodoxin <=> Acetyl-CoA + CO2 + Reduced flavodoxin (R10866, EC 1.2.8.1). Catalysed by pyruvate-ferredoxin/flavodoxin oxidoreductase: RPC_0704.
4. Enzyme N6-(dihydrolipoyl)lysine <=> Enzyme N6-(lipoyl)lysine. Enzyme N6-(dihydrolipoyl)lysine + NAD+ <=> Enzyme N6-(lipoyl)lysine + NADH + H+ (R07618, EC 1.8.1.4). Catalysed by dihydrolipoyl dehydrogenase: RPC_0183, RPC_2493.

Reaction sequence 2
1. Acetyl-CoA <=> Acetyl phosphate. Acetyl-CoA + Orthophosphate <=> CoA + Acetyl phosphate (R00230, EC 2.3.1.8). Catalysed by phosphate acetyltransferase: RPC_0834, RPC_1079, RPC_2007.
2. Acetyl phosphate <=> Acetate. ATP + Acetate <=> ADP + Acetyl phosphate (R00315, EC 2.7.2.1). Catalysed by acetate kinase: RPC_0642, RPC_0833, RPC_1078, RPC_1180, RPC_2006, RPC_3806.

Reaction sequence 3
1. Phosphoenolpyruvate + CO2 => Oxaloacetate. Orthophosphate + Oxaloacetate <=> H2O + Phosphoenolpyruvate + CO2 (R00345, EC 4.1.1.31). Catalysed by phosphoenolpyruvate carboxylase: RPC_1684.
2. Oxaloacetate <=> (S)-Malate. (S)-Malate + NAD+ <=> Oxaloacetate + NADH + H+ (R00342, EC 1.1.1.37). Catalysed by malate dehydrogenase: RPC_0194, RPC_4584.

Reaction sequence 4
1. (S)-Malate <=> Pyruvate + CO2. (S)-Malate + NADP+ <=> Pyruvate + CO2 + NADPH + H+ (R00216, EC 1.1.1.40). Catalysed by malate dehydrogenase (oxaloacetate-decarboxylating)(NADP+): RPC_2337.
2. Pyruvate <=> Phosphoenolpyruvate. ATP + Pyruvate + Orthophosphate <=> AMP + Phosphoenolpyruvate + Diphosphate (R00206, EC 2.7.9.1). Catalysed by pyruvate, orthophosphate dikinase: RPC_4343.

Further reactions
- Phosphoenolpyruvate => Pyruvate. ATP + Pyruvate <=> ADP + Phosphoenolpyruvate (R00200, EC 2.7.1.40). Catalysed by pyruvate kinase: RPC_2956, RPC_3982.
- Acetyl phosphate => Acetate. Acetyl phosphate + H2O <=> Acetate + Orthophosphate (R00317, EC 3.6.1.7). Catalysed by acylphosphatase: RPC_3350.
- Acetyl-CoA + Formate <=> Pyruvate. Acetyl-CoA + Formate <=> CoA + Pyruvate (R00212, EC 2.3.1.54). Catalysed by formate C-acetyltransferase: RPC_1080, RPC_2980.
- Acetate <=> Acetyl adenylate. ATP + Acetate <=> Diphosphate + Acetyl adenylate (R00316, EC 6.2.1.1). Catalysed by acetyl-CoA synthetase: RPC_0042, RPC_3090.
- Acetyl adenylate <=> Acetyl-CoA. Acetyl adenylate + CoA <=> AMP + Acetyl-CoA (R00236, EC 6.2.1.1). Catalysed by acetyl-CoA synthetase: RPC_0042, RPC_3090.
- Acetyl-CoA => Acetoacetyl-CoA. 2 Acetyl-CoA <=> CoA + Acetoacetyl-CoA (R00238, EC 2.3.1.16, 2.3.1.9). Catalysed by acetyl-CoA C-acetyltransferase: RPC_0504, RPC_0636, RPC_0641, RPC_0736, RPC_0832, RPC_1050, RPC_2005, RPC_2228, RPC_3100.
- Acetyl-CoA => (R)-2-Hydroxybutane-1,2,4-tricarboxylate. Acetyl-CoA + H2O + 2-Oxoglutarate <=> (R)-2-Hydroxybutane-1,2,4-tricarboxylate + CoA (R00271, EC 2.3.3.14). Catalysed by homocitrate synthase NifV: RPC_4450.
- Acetyl-CoA => (S)-Malate. (S)-Malate + CoA <=> Acetyl-CoA + H2O + Glyoxylate (R00472, EC 2.3.3.9). Catalysed by malate synthase: RPC_4022.
- Oxaloacetate => Pyruvate. Oxaloacetate <=> Pyruvate + CO2 (R00217, EC 4.1.1.112). Catalysed by oxaloacetate decarboxylase: RPC_3351.
- Acetate <=> Acetyl-CoA. Succinyl-CoA + Acetate <=> Acetyl-CoA + Succinate (R10343, EC 2.8.3.18). Catalysed by succinyl-CoA:acetate CoA-transferase: RPC_0254.
- Acetyl-CoA => Malonyl-CoA. ATP + Acetyl-CoA + HCO3- <=> ADP + Orthophosphate + Malonyl-CoA (R00742, EC 6.4.1.2). Catalysed by acetyl-CoA carboxylase, biotin carboxylase subunit: RPC_2869; acetyl-CoA carboxylase carboxyl transferase subunit alpha: RPC_0528; acetyl-CoA carboxylase carboxyl transferase subunit beta: RPC_0390; acetyl-CoA carboxylase biotin carboxyl carrier protein: RPC_2868.
- Acetyl-CoA => alpha-Isopropylmalate. alpha-Isopropylmalate + CoA <=> Acetyl-CoA + 3-Methyl-2-oxobutanoic acid + H2O (R01213, EC 2.3.3.13). Catalysed by 2-isopropylmalate synthase: RPC_2089, RPC_3235.
- (R)-Lactate => Pyruvate. (R)-Lactate + 2 Ferricytochrome c <=> Pyruvate + 2 Ferrocytochrome c + 2 H+ (R00197, EC 1.1.2.4). Catalysed by D-lactate dehydrogenase (cytochrome): RPC_3276.
- (R)-Lactate <=> Pyruvate. (R)-Lactate + NAD+ <=> Pyruvate + NADH + H+ (R00704, EC 1.1.1.28). Catalysed by D-lactate dehydrogenase: RPC_4634.
- Oxaloacetate <=> Phosphoenolpyruvate. ATP + Oxaloacetate <=> ADP + Phosphoenolpyruvate + CO2 (R00341, EC 4.1.1.49). Catalysed by phosphoenolpyruvate carboxykinase (ATP): RPC_0599.
- Phosphoenolpyruvate => Pyruvate. Nucleoside triphosphate + Pyruvate <=> NDP + Phosphoenolpyruvate (R02320, EC 2.7.1.40). Catalysed by pyruvate kinase: RPC_2956, RPC_3982.
- Oxaloacetate => Pyruvate. Oxaloacetate + 2 Sodium cation <=> Pyruvate + CO2 + 2 Sodium cation (R12212, EC 7.2.4.2). Catalysed by carboxybiotin decarboxylase: RPC_1055.
- (S)-Malate <=> Fumarate. (S)-Malate <=> Fumarate + H2O (R01082, EC 4.2.1.2). Catalysed by fumarate hydratase, class I: RPC_1533; fumarate hydratase, class II: RPC_3271.
- (S)-Lactate => Pyruvate. (S)-Lactate + 2 Ferricytochrome c <=> Pyruvate + 2 Ferrocytochrome c + 2 H+ (R00196, EC 1.1.2.3). Catalysed by L-lactate dehydrogenase (cytochrome): RPC_4115.
- Ethanol <=> Acetaldehyde. Ethanol + NADP+ <=> Acetaldehyde + NADPH + H+ (R00746, EC 1.1.1.2). Catalysed by alcohol dehydrogenase (NADP+): RPC_4893.
- Acetaldehyde <=> Acetyl-CoA. Acetaldehyde + CoA + NAD+ <=> Acetyl-CoA + NADH + H+ (R00228, EC 1.2.1.10). Catalysed by acetaldehyde dehydrogenase / alcohol dehydrogenase: RPC_4481.
- Acetaldehyde <=> Acetate. Acetaldehyde + NAD+ + H2O <=> Acetate + NADH + H+ (R00710, EC 1.2.1.3). Catalysed by aldehyde dehydrogenase (NAD+): RPC_3193.
- Acetaldehyde <=> Acetate. Acetaldehyde + NADP+ + H2O <=> Acetate + NADPH + H+ (R00711, EC 1.2.1.-). Catalysed by aldehyde dehydrogenase: RPC_1964.
- Ethanol <=> Acetaldehyde. Ethanol + NAD+ <=> Acetaldehyde + NADH + H+ (R00754, EC 1.1.1.1). Catalysed by alcohol dehydrogenase: RPC_2107; S-(hydroxymethyl)glutathione dehydrogenase / alcohol dehydrogenase: RPC_0101; acetaldehyde dehydrogenase / alcohol dehydrogenase: RPC_4481; alcohol dehydrogenase, propanol-preferring: RPC_2307, RPC_3411; alcohol dehydrogenase: RPC_1965.
- (R)-S-Lactoylglutathione => (R)-Lactate. (R)-S-Lactoylglutathione + H2O <=> Glutathione + (R)-Lactate (R01736, EC 3.1.2.6). Catalysed by hydroxyacylglutathione hydrolase: RPC_0374, RPC_0508.
- (R)-S-Lactoylglutathione <=> Methylglyoxal. (R)-S-Lactoylglutathione <=> Glutathione + Methylglyoxal (R02530, EC 4.4.1.5). Catalysed by lactoylglutathione lyase: RPC_2794.
- Ethanol <=> Acetaldehyde. Ethanol + 2 Ferricytochrome cL <=> Acetaldehyde + 2 Ferrocytochrome cL + 2 H+ (R09127, EC 1.1.2.7). Catalysed by methanol dehydrogenase (cytochrome c) subunit 1: RPC_1907; methanol dehydrogenase (cytochrome c) subunit 2: RPC_1910.

Compounds on the reference map, across all species
Pyruvate; Acetyl-CoA; Acetate; Oxaloacetate; Succinate; Formate; Thiamin diphosphate; Phosphoenolpyruvate; Malonyl-CoA; Acetaldehyde; Fumarate; (S)-Malate; (S)-Lactate; Acetyl phosphate; (R)-Lactate; Acetoacetyl-CoA; (S)-Lactaldehyde; Ethanol; Methylglyoxal; (R)-Lactaldehyde; (R)-2-Hydroxybutane-1,2,4-tricarboxylate; (R)-2-Ethylmalate; alpha-Isopropylmalate; Acetylenedicarboxylate; (R)-S-Lactoylglutathione; 2-Hydroxyethylenedicarboxylate; 2-(alpha-Hydroxyethyl)thiamine diphosphate; Acetyl adenylate; 2-Propylmalate; Enzyme N6-(lipoyl)lysine; Enzyme N6-(dihydrolipoyl)lysine; [Dihydrolipoyllysine-residue acetyltransferase] S-acetyldihydrolipoyllysine

Name of this pathway: Pyruvate metabolism - Rhodopseudomonas palustris BisB18
KEGG pathway rpc00620
Class: Metabolism > Carbohydrate metabolism

Modules complete in this genome
- Phosphate acetyltransferase-acetate kinase pathway, acetyl-CoA => acetate (M00579)
- CAM (Crassulacean acid metabolism), dark (M00168)
- Pyruvate oxidation, pyruvate => acetyl-CoA (M00307)
- CAM (Crassulacean acid metabolism), light (M00169)

Related pathways
- Glycolysis / Gluconeogenesis; Citrate cycle (TCA cycle); Fatty acid biosynthesis; Alanine, aspartate and glutamate metabolism; Glycine, serine and threonine metabolism; Valine, leucine and isoleucine biosynthesis; Lysine biosynthesis; Glyoxylate and dicarboxylate metabolism; Propanoate metabolism; Butanoate metabolism; Nicotinate and nicotinamide metabolism
